Glutamate metabolism in Marinococcus halotolerans DSM 16375
Subsystem of EMBL GEMs Marinococcus halotolerans DSM 16375, a genome-scale metabolic model of Marinococcus halotolerans DSM 16375. It holds 4 reactions and 5 genes.
The model file names no subsystems; reactions are grouped by the subsystem or pathway that their identifiers have in BiGG, VMH, KEGG or MetaCyc, so a group may be only a fragment of its pathway.

- ATP + L-Glutamate + Ammonium => ADP + L-Glutamine + H+ + Phosphate in the cytosol. Glutamine synthetase (EC 6.3.1.2), encoded by WP_022794709.1.
- 2-Oxoglutarate + L-Glutamine + H+ + NADPH => 2 L-Glutamate + NADP+ in the cytosol. Glutamate synthase (NADPH) (EC 1.4.1.13), encoded by WP_022792213.1 and WP_022792214.1.
- L-Glutamate + H2O + NAD+ => 2-Oxoglutarate + H+ + NADH + Ammonium in the cytosol. Glutamate dehydrogenase  NAD (EC 1.4.1.4), encoded by WP_022794047.1 or WP_022794211.1.
- L-Glutamate + H2O + NADP+ <=> 2-Oxoglutarate + H+ + NADPH + Ammonium in the cytosol. Glutamate dehydrogenase (NADP) (EC 1.4.1.4), encoded by WP_022794047.1 or WP_022794211.1.

Genes: WP_022794709.1, WP_022794047.1, WP_022794211.1, WP_022792213.1, WP_022792214.1